Lipoprotein biosynthesis (diacylglyceryl transfer) in Nocardia yunnanensis

Class: Protein modification. Proteins placed by automatic annotation (unreviewed entries).

Member: phosphatidylglycerol--prolipoprotein diacylglyceryl transferase (EC 2.5.1.145). Genes: lgt (D7D52_35125, A0A386ZKU7)
  L-cysteinyl-[prolipoprotein] + a 1,2-diacyl-sn-glycero-3-phospho-(1'-sn-glycerol) = an S-1,2-diacyl-sn-glyceryl-L-cysteinyl-[prolipoprotein] + sn-glycerol 1-phosphate + H(+) [RHEA:56712]
